Vesicle trafficking > post-Golgi trafficking > vesicle tethering > RAB-GTPase activities > C-class RAB GTPase
Hordeum vulgare, MapMan bin assignment (PLAZA 5.0)

Identifier: 22.3.4.1.3
Parent bin: Vesicle trafficking > post-Golgi trafficking > vesicle tethering > RAB-GTPase activities

Genes assigned to this bin (3):
- Horvu_MOREX_1H01G240100
- Horvu_MOREX_2H01G797200
- Horvu_MOREX_4H01G464600
